# Phenylalanine metabolism - Aquirufa lenticrescens
KEGG pathway alen00360
Organism: Aquirufa lenticrescens (Prokaryotes > Bacteria > Bacteroidota > Aquirufa)
Derived from the reference map by orthology, which does not show that the pathway is active here.
Class: Metabolism > Amino acid metabolism

[Reactions]
  2-(1,2-Epoxy-1,2-dihydrophenyl)acetyl-CoA <=> 2-Oxepin-2(3H)-ylideneacetyl-CoA (R09837, EC 5.3.3.18). Catalysed by 2-(1,2-epoxy-1,2-dihydrophenyl)acetyl-CoA isomerase: G9X62_08815.
  3-Oxo-5,6-dehydrosuberyl-CoA => 5-Carboxy-2-pentenoyl-CoA. 3-Oxo-5,6-dehydrosuberyl-CoA + CoA <=> 5-Carboxy-2-pentenoyl-CoA + Acetyl-CoA (R09839, EC 2.3.1.223). Catalysed by 2-(1,2-epoxy-1,2-dihydrophenyl)acetyl-CoA isomerase: G9X62_08815.
  Phenylpyruvate <=> L-Phenylalanine. L-Phenylalanine + 2-Oxoglutarate <=> Phenylpyruvate + L-Glutamate (R00694, EC 2.6.1.1, 2.6.1.9). Catalysed by aspartate aminotransferase: G9X62_01735; histidinol-phosphate aminotransferase: hisC (G9X62_10715).
  L-Phenylalanine => 2-Phenylacetamide. L-Phenylalanine + Oxygen <=> 2-Phenylacetamide + CO2 (R00698, EC 1.11.1.21). Catalysed by catalase-peroxidase: katG (G9X62_05965).
